Organism: Calamus simplicifolius
Source: MapMan bin assignment (PLAZA 5.0)

Genes assigned to this bin (3):
- CALSI_Maker00043845
- CALSI_Maker00019293
- CALSI_Maker00049780

MapMan bin: Vesicle trafficking > exocytic trafficking > Exocyst complex > component SEC15
Identifier: 22.5.1.7
Parent bin: Vesicle trafficking > exocytic trafficking > Exocyst complex
